Pyridoxal phosphate biosynthesis in Sphaerobacter thermophilus DSM 20745

Genome GCF_000024985.1 (Other_Bacteria); 4 of 8 orthologous groups present.

- PdxB, 4-phosphoerythronate dehydrogenase (COG1052; EC 1.1.1.290): STHE_RS06085 (WP_012871694.1, 324 aa), STHE_RS07640 (WP_012871997.1, 316 aa), STHE_RS17080 (WP_012873855.1, 348 aa), STHE_RS18145 (WP_012873097.1, 324 aa)
- dxs, Deoxyxylulose-5-phosphate synthase (COG1154; EC 2.2.1.7): STHE_RS09415 (WP_012872342.1, 629 aa)
- pdxH, Pyridoxine/pyridoxamine 5'-phosphate oxidase (COG0259; EC 1.4.3.5): STHE_RS12130 (WP_012872876.1, 219 aa)
- SNZ1, Pyridoxal 5'-phosphate synthase subunit PdxS (COG0214; EC 4.3.3.6): STHE_RS11185 (WP_012872691.1, 294 aa)
Not found in this genome: pdxA (COG1995), pdxJ (COG0854), pdxK (COG2240), SNZ2 (COG0311)
